Sec pathway in Cloacibacillus porcorum CL-84 T

Genome GCF_001701045.1 (Synergistota); 6 of 9 orthologous groups present.

- SecA, Preprotein translocase subunit SecA (COG0653): BED41_RS12735 (WP_066746996.1, 903 aa)
- SecE, Preprotein translocase subunit SecE (COG0690): BED41_RS15920 (WP_066748631.1, 60 aa)
- SecY, Preprotein translocase subunit SecY (COG0201): BED41_RS05180 (WP_066743763.1, 431 aa)
- Srp, Signal recognition particle GTPase Srp/Ffh (COG0541): BED41_RS15135 (WP_066748258.1, 456 aa)
- FtsY, Signal recognition particle GTPase FtsY (COG0552): BED41_RS09525 (WP_066745301.1, 309 aa)
- YidC, Membrane protein insertase Oxa1/YidC/SpoIIIJ (COG0706): BED41_RS11130 (WP_066746141.1, 268 aa)
Not found in this genome: SecB (COG1952), SecG (COG1314), Oxa1 (COG1422)
